# Cytoskeleton organisation > nuclear dynamics > nuclear envelope to cytoskeleton bridging

Organism: Solanum tuberosum
Source: MapMan bin assignment (PLAZA 5.0)

Cytoskeleton organisation > nuclear dynamics > nuclear envelope to cytoskeleton bridging > actin cytoskeleton connecting factor (SINE) (1):
LOC102593994

Identifier: 20.4.1
Parent bin: Cytoskeleton organisation > nuclear dynamics
Child terms with annotated genes: Cytoskeleton organisation > nuclear dynamics > nuclear envelope to cytoskeleton bridging > actin cytoskeleton connecting factor (SINE) (1)
